Organism: Chenopodium quinoa
Source: MapMan bin assignment (PLAZA 5.0)

Genes assigned to this bin (2):
- AUR62024460
- AUR62026049

MapMan bin: Cell cycle organisation > mitosis and meiosis > meiotic recombination > meiotic double strand break initiation > meiotic topoisomerase-VI complex > component a/SPO11
Identifier: 13.3.5.2.1.1
Parent bin: Cell cycle organisation > mitosis and meiosis > meiotic recombination > meiotic double strand break initiation > meiotic topoisomerase-VI complex
